Aspartate biosynthesis I

Organism: Oryza sativa Indica Group
Source: Plant Reactome R-OSI-1119281; GO: L-aspartate biosynthetic process (GO:0006532)

Inferred computationally, by protein orthology, from the curated rice pathway; names of forms and residue numbers follow that pathway's proteins.

Parent pathway: Amino acid biosynthesis

Steps:

Step 1: Aspartate aminotransferase
Inputs: L-Glu + OA
Outputs: L-Asp + 2OG
Takes place in: cytosol
Enzyme or catalyst: aspartate transaminase, L-aspartate:2-oxoglutarate transaminase activity (EC 2.6.1.1)
Where:
  L-Glu = L-glutamate(1-)
  OA = oxaloacetate(2-)
  L-Asp = L-aspartate(1-)
  2OG = 2-oxoglutarate(2-)
  aspartate transaminase = any of BGIOSGA007852, BGIOSGA009209, BGIOSGA000783, BGIOSGA021074, BGIOSGA004889
Follows, from another pathway: Asparaginase (in Asparagine degradation I)
Leads on, in another pathway, to: Formation of L-Asn catalyzed by asparagine synthase (in Asparagine biosynthesis)

Participating genes (5): BGIOSGA000783, BGIOSGA004889, BGIOSGA007852, BGIOSGA009209, BGIOSGA021074